Tricarboxylic acid cycle in Candidatus Thiothrix singaporensis

Class: Carbohydrate metabolism. Proteins placed by automatic annotation (unreviewed entries).

Sub-pathway: fumarate from succinate (eukaryal route)
Step 1 of 1: succinate dehydrogenase (EC 1.3.5.1). Genes: HZT40_05670 (A0A7L6AQ42)
  a quinone + succinate = fumarate + a quinol [RHEA:40523]

Sub-pathway: (S)-malate from fumarate
Step 1 of 1: fumarate hydratase (EC 4.2.1.2). Genes: fumC (HZT40_08885, A0A7L6ARA8)
  (S)-malate = fumarate + H2O [RHEA:12460]

Sub-pathway: oxaloacetate from (S)-malate (quinone route)
Step 1 of 1: malate dehydrogenase (quinone) (EC 1.1.5.4). Genes: mqo (HZT40_13885, A0A7L6ATQ1)
  (S)-malate + a quinone = a quinol + oxaloacetate [RHEA:46012]

Sub-pathway: isocitrate from oxaloacetate
Step 1 of 2: citrate synthase (unknown stereospecificity) (EC 2.3.3.16); citrate (Si)-synthase (EC 2.3.3.1). Genes: HZT40_08365 (A0A7L6ARA3)
  oxaloacetate + acetyl-CoA + H2O = citrate + CoA + H(+) [RHEA:16845]
Step 1 of 2: citrate synthase (unknown stereospecificity) (EC 2.3.3.16); citrate (Si)-synthase (EC 2.3.3.1); 2-methylcitrate synthase (EC 2.3.3.5). Genes: prpC (HZT40_06225, A0A7L6AY10)
  oxaloacetate + acetyl-CoA + H2O = citrate + CoA + H(+) [RHEA:16845]
  propanoyl-CoA + oxaloacetate + H2O = (2S,3S)-2-methylcitrate + CoA + H(+) [RHEA:23780]
Step 2 of 2: aconitate hydratase (EC 4.2.1.3); 2-methylisocitrate dehydratase (EC 4.2.1.99). Genes: acnB (HZT40_08360, A0A7L6AR53)
  citrate = D-threo-isocitrate [RHEA:10336]
  (2S,3R)-3-hydroxybutane-1,2,3-tricarboxylate = 2-methyl-cis-aconitate + H2O [RHEA:17941]
